N(7)-methylguanine-tRNA biosynthesis in Litchfieldia salsa

Class: tRNA modification. Proteins placed by automatic annotation (unreviewed entries).

Member: tRNA (guanine(46)-N(7))-methyltransferase (EC 2.1.1.33). Genes: trmB (SAMN05216565_101194, A0A1H0P7S3)
  guanosine(46) in tRNA + S-adenosyl-L-methionine = N(7)-methylguanosine(46) in tRNA + S-adenosyl-L-homocysteine [RHEA:42708]
